CMP-3-deoxy-D-manno-octulosonate biosynthesis in Halomonas huangheensis

Class: Nucleotide-sugar biosynthesis. Proteins placed by automatic annotation (unreviewed entries).

Sub-pathway: CMP-3-deoxy-D-manno-octulosonate from 3-deoxy-D-manno-octulosonate and CTP
Step 1 of 1: 3-deoxy-manno-octulosonate cytidylyltransferase (EC 2.7.7.38). Genes: kdsB (BJB45_06240, W1N709)
  3-deoxy-alpha-D-manno-oct-2-ulosonate + CTP = CMP-3-deoxy-beta-D-manno-octulosonate + diphosphate [RHEA:23448]
